Central Metabolism in Tistrella mobilis KA081020 065
Subsystem of EMBL GEMs Tistrella mobilis KA081020 065, a genome-scale metabolic model of Tistrella mobilis KA081020 065. It holds 4 reactions and 8 genes.
The model file names no subsystems; reactions are grouped by the subsystem or pathway that their identifiers have in BiGG, VMH, KEGG or MetaCyc, so a group may be only a fragment of its pathway.

1. Glycerol-3-phosphate dehydrogenase (FAD) (G3PD), EC 1.1.99.5
   FAD + Glycerol 3-phosphate -> Dihydroxyacetone phosphate + FADH2  (cytosol)
   Genes: WP_014743962.1 or WP_014744811.1

2. Gamma-hydroxybutyrate dehydrogenase (NADPH) (GHBDHy), EC 1.1.1.-, 1.1.1.
   H+ + NADPH + Succinic semialdehyde <-> Gamma-hydroxybutyrate + NADP+  (cytosol)
   Genes: WP_014746473.1

3. 3-oxoacid CoA-transferase (Succinyl-CoA: acetoacetate) (OCOAT1), EC 2.8.3.5
   Acetoacetate + Succinyl-CoA -> Acetoacetyl-CoA + Succinate  (cytosol)
   Genes: K6J18_RS20015 or WP_014752933.1 or WP_041605027.1 or (K6J18_RS20015 and WP_041605027.1)

4. Pyruvate,phosphate dikinase. (PPDK), EC 2.7.9.1
   ATP + Phosphate + Pyruvate -> AMP + H+ + Phosphoenolpyruvate + Diphosphate  (cytosol)
   Genes: WP_041607672.1 or WP_051045331.1